Pathway: Integrated stress response (ISR) signaling pathway - Fulvitalea axinellae
KEGG pathway fax04156
Organism: Fulvitalea axinellae (Prokaryotes > Bacteria > Bacteroidota > Fulvitalea)
The steps and any description are KEGG's general ones. This genome's genes are matched to them by orthology.
Class: Cellular Processes > Cell growth and death

Genes
dnaK (FUAX_01850): molecular chaperone DnaK [K04043]
groL (FUAX_21240): 60 kDa chaperonin [K04077; EC 5.6.1.7]
htpG (FUAX_08820): molecular chaperone HtpG [K04079]
